MapMan bin: Chromatin organisation > histone chaperone activities > CAF1 histone chaperone complex > component CAF1c/MSI
Species: Actinidia chinensis
Database: MapMan bin assignment (PLAZA 5.0)
Identifier: 12.2.1.3
Parent bin: Chromatin organisation > histone chaperone activities > CAF1 histone chaperone complex

Genes assigned to this bin (6):
- Actinidia23582
- Actinidia39112
- Actinidia39058
- Actinidia09029
- Actinidia25252
- Actinidia39716
